A KEGG organism pathway
Organism: Desulfosarcina alkanivorans (Prokaryotes > Bacteria > Thermodesulfobacteriota > Desulfosarcina)
Derived from the reference map by orthology, which does not show that the pathway is active here.
Only part of this genome's gene assignments is listed here.

## Reaction sequence 1
1. D-Ribulose 5-phosphate <=> D-Arabinose 5-phosphate. D-Arabinose 5-phosphate <=> D-Ribulose 5-phosphate (R01530, EC 5.3.1.13). Catalysed by arabinose-5-phosphate isomerase: kdsD (DSCA_14750).
2. D-Arabinose 5-phosphate => 3-Deoxy-D-manno-octulosonate 8-phosphate. 3-Deoxy-D-manno-octulosonate 8-phosphate + Orthophosphate <=> Phosphoenolpyruvate + D-Arabinose 5-phosphate + H2O (R03254, EC 2.5.1.55). Catalysed by 2-dehydro-3-deoxyphosphooctonate aldolase (KDO 8-P synthase): kdsA (DSCA_04710).
3. 3-Deoxy-D-manno-octulosonate 8-phosphate => 3-Deoxy-D-manno-octulosonate. 3-Deoxy-D-manno-octulosonate 8-phosphate + H2O <=> 3-Deoxy-D-manno-octulosonate + Orthophosphate (R03350, EC 3.1.3.45). Catalysed by 3-deoxy-D-manno-octulosonate 8-phosphate phosphatase (KDO 8-P phosphatase): kdsC (DSCA_04700).
4. 3-Deoxy-D-manno-octulosonate => CMP-3-deoxy-D-manno-octulosonate. CTP + 3-Deoxy-D-manno-octulosonate <=> Diphosphate + CMP-3-deoxy-D-manno-octulosonate (R03351, EC 2.7.7.38). Catalysed by 3-deoxy-manno-octulosonate cytidylyltransferase (CMP-KDO synthetase): kdsB (DSCA_07240).

## Reaction sequence 2
1. D-Glucose 1-phosphate => dTDP-glucose. dTTP + D-Glucose 1-phosphate <=> Diphosphate + dTDP-glucose (R02328, EC 2.7.7.24). Catalysed by glucose-1-phosphate thymidylyltransferase: DSCA_10030.
2. dTDP-glucose => dTDP-4-oxo-6-deoxy-D-glucose. dTDP-glucose <=> dTDP-4-oxo-6-deoxy-D-glucose + H2O (R06513, EC 4.2.1.46). Catalysed by dTDP-glucose 4,6-dehydratase: rmlB (DSCA_10050).
3. dTDP-4-oxo-6-deoxy-D-glucose <=> dTDP-4-dehydro-beta-L-rhamnose (R06514, EC 5.1.3.13). Catalysed by dTDP-4-dehydrorhamnose 3,5-epimerase: wbcA (DSCA_06550).
4. dTDP-4-dehydro-beta-L-rhamnose => dTDP-L-rhamnose. dTDP-L-rhamnose + NADP+ <=> dTDP-4-dehydro-beta-L-rhamnose + NADPH + H+ (R02777, EC 1.1.1.133). Catalysed by dTDP-4-dehydrorhamnose reductase: DSCA_44060.

## Reaction sequence 3
1. UDP-N-acetyl-alpha-D-glucosamine => UDP-N-acetyl-2-amino-2-deoxy-D-glucuronate. UDP-N-acetyl-alpha-D-glucosamine + 2 NAD+ + H2O <=> UDP-N-acetyl-2-amino-2-deoxy-D-glucuronate + 2 NADH + 2 H+ (R00421, EC 1.1.1.136). Catalysed by UDP-N-acetyl-D-glucosamine/UDP-N-acetyl-D-galactosamine dehydrogenase: DSCA_14530.
2. UDP-N-acetyl-2-amino-2-deoxy-D-glucuronate <=> UDP-N-acetyl-D-galactosaminuronic acid (R08706, EC 5.1.3.45). Catalysed by UDP-N-acetylglucosamine/UDP-N-acetyl-alpha-D-glucosaminouronate 4-epimerase: DSCA_64060.
3. From the substrate of step 1: UDP-N-acetyl-alpha-D-glucosamine <=> UDP-N-acetyl-D-galactosamine (R00418, EC 5.1.3.7). Catalysed by UDP-N-acetylglucosamine/UDP-N-acetyl-alpha-D-glucosaminouronate 4-epimerase: DSCA_64060.
4. UDP-N-acetyl-D-galactosamine => UDP-N-acetyl-D-galactosaminuronic acid. UDP-N-acetyl-D-galactosamine + 2 NAD+ + H2O <=> UDP-N-acetyl-D-galactosaminuronic acid + 2 NADH + 2 H+ (R06894, EC 1.1.1.-). Catalysed by UDP-N-acetyl-D-glucosamine/UDP-N-acetyl-D-galactosamine dehydrogenase: DSCA_14530.

## Reaction sequence 4
1. GDP-mannose => GDP-4-dehydro-6-deoxy-D-mannose. GDP-mannose <=> GDP-4-dehydro-6-deoxy-D-mannose + H2O (R00888, EC 4.2.1.47). Catalysed by GDPmannose 4,6-dehydratase: gmd_1 (DSCA_09690), gmdA (DSCA_09790), gmd_2 (DSCA_23350).
2. GDP-4-dehydro-6-deoxy-D-mannose => GDP-L-fucose. GDP-L-fucose + NADP+ <=> GDP-4-dehydro-6-deoxy-D-mannose + NADPH + H+ (R05692, EC 1.1.1.271). Catalysed by GDP-L-fucose synthase: fcl_1 (DSCA_09810), fcl_2 (DSCA_23330).

## Reaction sequence 5 (genes listed for only part of it)
1. D-Glucose 1-phosphate <=> CDP-glucose. CTP + D-Glucose 1-phosphate <=> Diphosphate + CDP-glucose (R00956, EC 2.7.7.33). Catalysed by glucose-1-phosphate cytidylyltransferase: gcd1 (DSCA_06530).
2. CDP-glucose => CDP-4-dehydro-6-deoxy-D-glucose. CDP-glucose <=> CDP-4-dehydro-6-deoxy-D-glucose + H2O (R02426, EC 4.2.1.45). Catalysed by CDP-glucose 4,6-dehydratase: rfbG (DSCA_06540).
3. CDP-4-dehydro-6-deoxy-D-glucose => CDP-4-dehydro-3,6-dideoxy-D-glucose. CDP-4-dehydro-3,6-dideoxy-D-glucose + NAD+ + H2O <=> CDP-4-dehydro-6-deoxy-D-glucose + NADH + H+ (R03391, EC 1.17.1.1). Catalysed by CDP-4-dehydro-6-deoxyglucose reductase, E1: ddhC (DSCA_06570). Alternatively: CDP-4-dehydro-3,6-dideoxy-D-glucose + NADP+ + H2O <=> CDP-4-dehydro-6-deoxy-D-glucose + NADPH + H+ (R03392, EC 1.17.1.1). Catalysed by CDP-4-dehydro-6-deoxyglucose reductase, E1: ddhC.
4. CDP-4-dehydro-3,6-dideoxy-D-glucose => CDP-3,6-dideoxy-D-glucose. Reaction R04265.
5. CDP-3,6-dideoxy-D-glucose <=> CDP-3,6-dideoxy-D-mannose (R04266, EC 5.1.3.10). Catalysed by CDP-paratose 2-epimerase: DSCA_06670.

## Reaction sequence 6 (genes listed for only part of it)
1. Sedoheptulose 7-phosphate <=> D-glycero-beta-D-manno-Heptose 7-phosphate (R05645, EC 5.3.1.28). Catalysed by D-sedoheptulose 7-phosphate isomerase: gmhA (DSCA_64950).
2. D-glycero-beta-D-manno-Heptose 7-phosphate => D-glycero-beta-D-manno-Heptose 1,7-bisphosphate. ATP + D-glycero-beta-D-manno-Heptose 7-phosphate <=> ADP + D-glycero-beta-D-manno-Heptose 1,7-bisphosphate (R05646, EC 2.7.1.167). Catalysed by D-beta-D-heptose 7-phosphate kinase / D-beta-D-heptose 1-phosphate adenosyltransferase: rfaE (DSCA_64960).
3. D-glycero-beta-D-manno-Heptose 1,7-bisphosphate => D-glycero-beta-D-manno-Heptose 1-phosphate. D-glycero-beta-D-manno-Heptose 1,7-bisphosphate + H2O <=> D-glycero-beta-D-manno-Heptose 1-phosphate + Orthophosphate (R05647, EC 3.1.3.82). Catalysed by D-glycero-D-manno-heptose 1,7-bisphosphate phosphatase: DSCA_22090.
4. D-glycero-beta-D-manno-Heptose 1-phosphate => ADP-D-glycero-beta-D-manno-heptose. ATP + D-glycero-beta-D-manno-Heptose 1-phosphate <=> Diphosphate + ADP-D-glycero-beta-D-manno-heptose (R05644, EC 2.7.7.70). Catalysed by D-beta-D-heptose 7-phosphate kinase / D-beta-D-heptose 1-phosphate adenosyltransferase: rfaE.
5. ADP-D-glycero-beta-D-manno-heptose => ADP-L-glycero-beta-D-manno-heptose. Reaction R05176.

## Reaction sequence 7 (genes listed for only part of it)
1. Sedoheptulose 7-phosphate <=> D-glycero-alpha-D-manno-Heptose 7-phosphate (R09769, EC 5.3.1.28). Catalysed by D-sedoheptulose 7-phosphate isomerase: gmhA.
2. D-glycero-alpha-D-manno-Heptose 7-phosphate => D-glycero-alpha-D-manno-Heptose 1,7-bisphosphate. D-glycero-alpha-D-manno-Heptose 7-phosphate + ATP <=> D-glycero-alpha-D-manno-Heptose 1,7-bisphosphate + ADP (R09770, EC 2.7.1.168). Catalysed by D-glycero-alpha-D-manno-heptose-7-phosphate kinase: DSCA_16630.
3. D-glycero-alpha-D-manno-Heptose 1,7-bisphosphate => D-glycero-alpha-D-manno-Heptose 1-phosphate. D-glycero-alpha-D-manno-Heptose 1,7-bisphosphate + H2O <=> D-glycero-alpha-D-manno-Heptose 1-phosphate + Orthophosphate (R09771, EC 3.1.3.83). Catalysed by D-glycero-D-manno-heptose 1,7-bisphosphate phosphatase: DSCA_22090.
4. D-glycero-alpha-D-manno-Heptose 1-phosphate => GDP-D-glycero-alpha-D-manno-heptose. Reaction R09772.

## Further reactions
- UDP-glucose => UDP-glucuronate. UDP-glucose + H2O + 2 NAD+ <=> UDP-glucuronate + 2 NADH + 2 H+ (R00286, EC 1.1.1.22). Catalysed by UDPglucose 6-dehydrogenase: ugd (DSCA_12440).
- N-Acetyl-D-mannosamine 6-phosphate <=> N-Acetylneuraminate 9-phosphate. N-Acetylneuraminate 9-phosphate + Orthophosphate <=> N-Acetyl-D-mannosamine 6-phosphate + Phosphoenolpyruvate + H2O (R04435, EC 2.5.1.56). Catalysed by N-acetylneuraminate synthase: DSCA_06450.
- N-Acetyl-D-mannosamine => N-Acetylneuraminate. N-Acetylneuraminate + Orthophosphate <=> N-Acetyl-D-mannosamine + Phosphoenolpyruvate + H2O (R01804, EC 2.5.1.56). Catalysed by N-acetylneuraminate synthase: DSCA_06450.
- GDP-4-dehydro-6-deoxy-D-mannose => GDP-4-amino-4,6-dideoxy-alpha-D-mannose. GDP-4-amino-4,6-dideoxy-alpha-D-mannose + 2-Oxoglutarate <=> GDP-4-dehydro-6-deoxy-D-mannose + L-Glutamate (R10460, EC 2.6.1.102). Catalysed by perosamine synthetase: DSCA_12190.
- UDP-N-acetyl-alpha-D-glucosamine <=> UDP-N-acetyl-D-mannosamine (R00420, EC 5.1.3.14). Catalysed by UDP-N-acetylglucosamine 2-epimerase (non-hydrolysing): DSCA_12250.
- D-Glucose 1-phosphate <=> UDP-glucose. UTP + D-Glucose 1-phosphate <=> Diphosphate + UDP-glucose (R00289, EC 2.7.7.9). Catalysed by UTP--glucose-1-phosphate uridylyltransferase: DSCA_40720.
- N-Acetyl-alpha-D-glucosamine 1-phosphate => UDP-N-acetyl-alpha-D-glucosamine. UTP + N-Acetyl-alpha-D-glucosamine 1-phosphate <=> Diphosphate + UDP-N-acetyl-alpha-D-glucosamine (R00416, EC 2.7.7.23). Catalysed by bifunctional UDP-N-acetylglucosamine pyrophosphorylase / glucosamine-1-phosphate N-acetyltransferase: DSCA_01750, DSCA_09570.

Name of this pathway: O-Antigen nucleotide sugar biosynthesis - Desulfosarcina alkanivorans
KEGG pathway dalk00541
Class: Metabolism > Glycan biosynthesis and metabolism

## Modules complete in this genome
- CMP-KDO biosynthesis, ribulose-5P => CMP-KDO (M00063)
- dTDP-L-Rha biosynthesis, Glc-1P => dTDP-L-Rha (M00793)
- GDP-L-Fuc biosynthesis, GDP-Man => GDP-L-Fuc (M01016)
- UDP-GalNAcA biosynthesis, UDP-GlcNAc => UDP-GalNAcA (M01036)
